UDP-N-acetyl-alpha-D-glucosamine biosynthesis in Novosphingobium mathurense

Class: Nucleotide-sugar biosynthesis. Proteins placed by automatic annotation (unreviewed entries).

Sub-pathway: UDP-N-acetyl-alpha-D-glucosamine from N-acetyl-alpha-D-glucosamine 1-phosphate
Step 1 of 1: UDP-N-acetylglucosamine diphosphorylase (EC 2.7.7.23); glucosamine-1-phosphate N-acetyltransferase (EC 2.3.1.157). Genes: glmU (SAMN06295987_101514, A0A1U6GUR6)
  N-acetyl-alpha-D-glucosamine 1-phosphate + UTP + H(+) = UDP-N-acetyl-alpha-D-glucosamine + diphosphate [RHEA:13509]
  alpha-D-glucosamine 1-phosphate + acetyl-CoA = N-acetyl-alpha-D-glucosamine 1-phosphate + CoA + H(+) [RHEA:13725]
